RNA processing > organelle machinery > RNA modification > C-to-U RNA editing > PPR-type RNA editing factor activities > RNA editing factor (MEF8-group)
Tripterygium wilfordii, MapMan bin assignment (PLAZA 5.0)

Identifier: 16.11.3.3.4.6
Parent bin: RNA processing > organelle machinery > RNA modification > C-to-U RNA editing > PPR-type RNA editing factor activities

Genes assigned to this bin (4):
TWI09G1269, TWI15G0218, TWI34G1637, TWI53G1806
